Organism: Anopheles melas. Proteins placed by automatic annotation (unreviewed entries).

Member: purine-nucleoside phosphorylase (EC 2.4.2.1). Genes: AMEC009738 (A0A182TWT9)
  guanosine + phosphate = alpha-D-ribose 1-phosphate + guanine [RHEA:13233]
  inosine + phosphate = alpha-D-ribose 1-phosphate + hypoxanthine [RHEA:27646]
  2'-deoxyinosine + phosphate = 2-deoxy-alpha-D-ribose 1-phosphate + hypoxanthine [RHEA:27750]
  2'-deoxyguanosine + phosphate = 2-deoxy-alpha-D-ribose 1-phosphate + guanine [RHEA:27738]
Member: purine-nucleoside phosphorylase (EC 2.4.2.1). Genes: AMEC004737 (A0A182TLY4)
  inosine + phosphate = alpha-D-ribose 1-phosphate + hypoxanthine [RHEA:27646]
  guanosine + phosphate = alpha-D-ribose 1-phosphate + guanine [RHEA:13233]
  2'-deoxyguanosine + phosphate = 2-deoxy-alpha-D-ribose 1-phosphate + guanine [RHEA:27738]
  2'-deoxyinosine + phosphate = 2-deoxy-alpha-D-ribose 1-phosphate + hypoxanthine [RHEA:27750]

Pathway: purine nucleoside salvage (purine metabolism) in Anopheles melas.
